Pathway: Lipoic acid metabolism - Naumovozyma dairenensis
KEGG pathway ndi00785
Organism: Naumovozyma dairenensis (Eukaryotes > Fungi > Ascomycetes > Saccharomycetes)
Genes are placed on KEGG's reference pathway by orthology. The organism may not use every step.
Class: Metabolism > Metabolism of cofactors and vitamins

[Pyruvate oxidation, pyruvate => acetyl-CoA (module M00307, complete in this genome)]
(1) Pyruvate + Thiamin diphosphate => 2-(alpha-Hydroxyethyl)thiamine diphosphate. Pyruvate + Thiamin diphosphate <=> 2-(alpha-Hydroxyethyl)thiamine diphosphate + CO2 (R00014, EC 1.2.4.1). Catalysed by pyruvate dehydrogenase E1 component subunit alpha: NDAI0B02340 (NDAI_0B02340); pyruvate dehydrogenase E1 component subunit beta: NDAI0F01830 (NDAI_0F01830).
(2) 2-(alpha-Hydroxyethyl)thiamine diphosphate + Enzyme N6-(lipoyl)lysine <=> [Dihydrolipoyllysine-residue acetyltransferase] S-acetyldihydrolipoyllysine + Thiamin diphosphate (R03270, EC 1.2.4.1). Catalysed by pyruvate dehydrogenase E1 component subunit alpha: NDAI0B02340; pyruvate dehydrogenase E1 component subunit beta: NDAI0F01830.
(3) [Dihydrolipoyllysine-residue acetyltransferase] S-acetyldihydrolipoyllysine => Acetyl-CoA + Enzyme N6-(dihydrolipoyl)lysine. Acetyl-CoA + Enzyme N6-(dihydrolipoyl)lysine <=> CoA + [Dihydrolipoyllysine-residue acetyltransferase] S-acetyldihydrolipoyllysine (R02569, EC 2.3.1.12). Catalysed by pyruvate dehydrogenase E2 component (dihydrolipoyllysine-residue acetyltransferase): NDAI0F02400 (NDAI_0F02400).
* Alternative to steps 1-3: Pyruvate => Acetyl-CoA. Pyruvate + CoA + NAD+ <=> Acetyl-CoA + CO2 + NADH + H+ (R00209, EC 1.2.1.104). Catalysed by pyruvate dehydrogenase E1 component subunit alpha: NDAI0B02340; pyruvate dehydrogenase E1 component subunit beta: NDAI0F01830; dihydrolipoyl dehydrogenase: NDAI0C06400 (NDAI_0C06400); pyruvate dehydrogenase E2 component (dihydrolipoyllysine-residue acetyltransferase): NDAI0F02400.
(4) Enzyme N6-(dihydrolipoyl)lysine <=> Enzyme N6-(lipoyl)lysine. Enzyme N6-(dihydrolipoyl)lysine + NAD+ <=> Enzyme N6-(lipoyl)lysine + NADH + H+ (R07618, EC 1.8.1.4). Catalysed by dihydrolipoyl dehydrogenase: NDAI0C06400.

[Glycine cleavage system (module M00621, complete in this genome)]
(1) Glycine + Lipoylprotein <=> [Protein]-S8-aminomethyldihydrolipoyllysine + CO2 (R03425, EC 1.4.4.2). Catalysed by glycine cleavage system P protein (glycine dehydrogenase): NDAI0I01060 (NDAI_0I01060).
(2) [Protein]-S8-aminomethyldihydrolipoyllysine + Tetrahydrofolate <=> Dihydrolipoylprotein + 5,10-Methylenetetrahydrofolate + Ammonia (R04125, EC 2.1.2.10). Catalysed by glycine cleavage system T protein (aminomethyltransferase): NDAI0A05880 (NDAI_0A05880).
(3) Dihydrolipoylprotein <=> Lipoylprotein. Dihydrolipoylprotein + NAD+ <=> Lipoylprotein + NADH + H+ (R03815, EC 1.8.1.4). Catalysed by dihydrolipoyl dehydrogenase: NDAI0C06400.
(4) From the substrate of step 2: Glycine + Tetrahydrofolate => Ammonia + 5,10-Methylenetetrahydrofolate. Glycine + Tetrahydrofolate + NAD+ <=> 5,10-Methylenetetrahydrofolate + Ammonia + CO2 + NADH + H+ (R01221, EC 1.4.1.27). Catalysed by glycine cleavage system P protein (glycine dehydrogenase): NDAI0I01060; dihydrolipoyl dehydrogenase: NDAI0C06400; glycine cleavage system T protein (aminomethyltransferase): NDAI0A05880; glycine cleavage system H protein: NDAI0H01930 (NDAI_0H01930).

[Lipoic acid biosynthesis, eukaryotes, octanoyl-ACP => dihydrolipoyl-H (module M00882, complete in this genome)]
(1) Octanoyl-[acp] => [Glycine cleavage system H]-N6-octanoyl-L-lysine. Octanoyl-[acp] + Glycine cleavage system H <=> [Glycine cleavage system H]-N6-octanoyl-L-lysine + Acyl-carrier protein (R12428, EC 2.3.1.181). Catalysed by lipoyl(octanoyl) transferase 2: NDAI0G02150 (NDAI_0G02150).
(2) [Glycine cleavage system H]-N6-octanoyl-L-lysine => Dihydrolipoylprotein. [Glycine cleavage system H]-N6-octanoyl-L-lysine + [Fe-S] cluster scaffold protein carrying a [4Fe-4S]2+ cluster + 2 S-Adenosyl-L-methionine + 2 Reduced [2Fe-2S] ferredoxin + 8 H+ <=> Dihydrolipoylprotein + [Fe-S] cluster scaffold protein + 2 Hydrogen sulfide + 4 Fe2+ + 2 L-Methionine + 2 5'-Deoxyadenosine + 2 Oxidized [2Fe-2S] ferredoxin (R12424, EC 2.8.1.8). Catalysed by lipoyl synthase: NDAI0E01640 (NDAI_0E01640).

[Lipoic acid biosynthesis, octanoyl-CoA => dihydrolipoyl-E2 (module M00884, complete in this genome)]
(1) Octanoyl-CoA => [Lipoyl-carrier protein E2]-N6-octanoyl-L-lysine. Octanoyl-CoA + Lipoyl-carrier protein E2 <=> [Lipoyl-carrier protein E2]-N6-octanoyl-L-lysine + CoA (R12431, EC 2.3.1.-). Catalysed by octanoyl-CoA:protein transferase: NDAI0G05900 (NDAI_0G05900).
(2) [Lipoyl-carrier protein E2]-N6-octanoyl-L-lysine => Enzyme N6-(dihydrolipoyl)lysine. [Lipoyl-carrier protein E2]-N6-octanoyl-L-lysine + [Fe-S] cluster scaffold protein carrying a [4Fe-4S]2+ cluster + 2 S-Adenosyl-L-methionine + 2 Reduced [2Fe-2S] ferredoxin + 8 H+ <=> Enzyme N6-(dihydrolipoyl)lysine + [Fe-S] cluster scaffold protein + 2 Hydrogen sulfide + 4 Fe2+ + 2 L-Methionine + 2 5'-Deoxyadenosine + 2 Oxidized [2Fe-2S] ferredoxin (R12423, EC 2.8.1.8). Catalysed by lipoyl synthase: NDAI0E01640.

[Further reactions]
* 2-Oxoglutarate + Thiamin diphosphate => 3-Carboxy-1-hydroxypropyl-ThPP. 2-Oxoglutarate + Thiamin diphosphate <=> 3-Carboxy-1-hydroxypropyl-ThPP + CO2 (R00621, EC 1.2.4.2). Catalysed by 2-oxoglutarate dehydrogenase E1 component: NDAI0B03810 (NDAI_0B03810).
* 3-Carboxy-1-hydroxypropyl-ThPP + Enzyme N6-(lipoyl)lysine <=> [Dihydrolipoyllysine-residue succinyltransferase] S-succinyldihydrolipoyllysine + Thiamin diphosphate (R03316, EC 1.2.4.2). Catalysed by 2-oxoglutarate dehydrogenase E1 component: NDAI0B03810.
* [Dihydrolipoyllysine-residue succinyltransferase] S-glutaryldihydrolipoyllysine => Enzyme N6-(dihydrolipoyl)lysine + Glutaryl-CoA. Glutaryl-CoA + Enzyme N6-(dihydrolipoyl)lysine <=> CoA + [Dihydrolipoyllysine-residue succinyltransferase] S-glutaryldihydrolipoyllysine (R02571, EC 2.3.1.61). Catalysed by 2-oxoglutarate dehydrogenase E2 component (dihydrolipoamide succinyltransferase): NDAI0J00970 (NDAI_0J00970).
* [Dihydrolipoyllysine-residue succinyltransferase] S-succinyldihydrolipoyllysine => Succinyl-CoA + Enzyme N6-(dihydrolipoyl)lysine. Succinyl-CoA + Enzyme N6-(dihydrolipoyl)lysine <=> CoA + [Dihydrolipoyllysine-residue succinyltransferase] S-succinyldihydrolipoyllysine (R02570, EC 2.3.1.61). Catalysed by 2-oxoglutarate dehydrogenase E2 component (dihydrolipoamide succinyltransferase): NDAI0J00970.

[Modules complete in this genome]
* Glycine cleavage system (M00621)
* Pyruvate oxidation, pyruvate => acetyl-CoA (M00307)
* Lipoic acid biosynthesis, eukaryotes, octanoyl-ACP => dihydrolipoyl-H (M00882)
* Lipoic acid biosynthesis, octanoyl-CoA => dihydrolipoyl-E2 (M00884)
